A KEGG organism pathway
Organism: Chryseobacterium rhizoplanae (Prokaryotes > Bacteria > Bacteroidota > Chryseobacterium)
Genes are placed on KEGG's reference pathway by orthology. The organism may not use every step.

## Genes
KB553_16010: endonuclease III [K10773; EC 3.2.2.-, 4.2.99.18]
KB553_08055: uracil-DNA glycosylase [K03648; EC 3.2.2.27]
mutY (KB553_21815): A/G-specific adenine glycosylase [K03575; EC 3.2.2.31]
KB553_03845: DNA-3-methyladenine glycosylase [K03652; EC 3.2.2.21]
KB553_05760: endonuclease [K05522; EC 3.2.2.-, 4.2.99.18]
KB553_02170: DNA-3-methyladenine glycosylase I [K01246; EC 3.2.2.20]
KB553_07740: DNA-3-methyladenine glycosylase I [K01246; EC 3.2.2.20]
xth (KB553_10315): exodeoxyribonuclease III [K01142; EC 3.1.11.2]
polA (KB553_21130): DNA polymerase I [K02335; EC 2.7.7.7]
recJ (KB553_18335): single-stranded-DNA-specific exonuclease RecJ [K07462; EC 3.1.-.-]
ligA (KB553_21240): NAD-dependent DNA ligase LigA [K01972; EC 6.5.1.2]

This pathway is Base excision repair - Chryseobacterium rhizoplanae.
KEGG pathway crhi03410
Class: Genetic Information Processing > Replication and repair

Base excision repair (BER) is the predominant DNA damage repair pathway for the processing of small base lesions, derived from oxidation and alkylation damages. BER is normally defined as DNA repair initiated by lesion-specific DNA glycosylases and completed by either of the two sub-pathways: short-patch BER where only one nucleotide is replaced and long-patch BER where 2-13 nucleotides are replaced. Each sub-pathway of BER relies on the formation of protein complexes that assemble at the site of the DNA lesion and facilitate repair in a coordinated fashion. This process of complex formation appears to provide an increase in specificity and efficiency to the BER pathway, thereby facilitating the maintenance of genome integrity by preventing the accumulation of highly toxic repair intermediates.
